One subsystem of EMBL GEMs Sulfobacillus thermosulfidooxidans DSM 9293, a genome-scale metabolic model of Sulfobacillus thermosulfidooxidans DSM 9293: 102 reactions and 38 genes.
The model file names no subsystems; reactions are grouped by the subsystem or pathway that their identifiers have in BiGG, VMH, KEGG or MetaCyc, so a group may be only a fragment of its pathway.

- 1,2-Diacyl-sn-glycerol (didodecanoyl, n-C12:0) [periplasm] -> 1,2-Diacyl-sn-glycerol (didodecanoyl, n-C12:0) [cytosol]. 1,2 diacylglycerol transport via flipping (periplasm to cytoplasm, n-C12:0), no gene assigned.
- 1,2-Diacyl-sn-glycerol (ditetradecanoyl, n-C14:0) [periplasm] -> 1,2-Diacyl-sn-glycerol (ditetradecanoyl, n-C14:0) [cytosol]. 1,2 diacylglycerol transport via flipping (periplasm to cytoplasm, n-C14:0), no gene assigned.
- 1,2-Diacyl-sn-glycerol (ditetradec-7-enoyl, n-C14:1) [periplasm] -> 1,2-Diacyl-sn-glycerol (ditetradec-7-enoyl, n-C14:1) [cytosol]. 1,2 diacylglycerol transport via flipping (periplasm to cytoplasm, n-C14:1), no gene assigned.
- 1,2-Diacyl-sn-glycerol (dihexadecanoyl, n-C16:0) [periplasm] -> 1,2-Diacyl-sn-glycerol (dihexadecanoyl, n-C16:0) [cytosol]. 1,2 diacylglycerol transport via flipping (periplasm to cytoplasm, n-C16:0), no gene assigned.
- 1,2-Diacyl-sn-glycerol (dihexadec-9-enoyl, n-C16:1) [periplasm] -> 1,2-Diacyl-sn-glycerol (dihexadec-9-enoyl, n-C16:1) [cytosol]. 1,2 diacylglycerol transport via flipping (periplasm to cytoplasm, n-C16:1), no gene assigned.
- 1,2-Diacyl-sn-glycerol (dioctadecanoyl, n-C18:0) [periplasm] -> 1,2-Diacyl-sn-glycerol (dioctadecanoyl, n-C18:0) [cytosol]. 1,2 diacylglycerol transport via flipping (periplasm to cytoplasm, n-C18:0), no gene assigned.
- 1,2-Diacyl-sn-glycerol (dioctadec-11-enoyl, n-C18:1) [periplasm] -> 1,2-Diacyl-sn-glycerol (dioctadec-11-enoyl, n-C18:1) [cytosol]. 1,2 diacylglycerol transport via flipping (periplasm to cytoplasm, n-C18:1), no gene assigned.
- 2-dodecanoyl-sn-glycerol 3-phosphate [periplasm] -> 2-dodecanoyl-sn-glycerol 3-phosphate [cytosol]. 2-Acyl-sn-glycero-3-phosphatidate (n-C12:0) transporter via facilitated diffusion (periplasm), no gene assigned.
- 2-hexadec-9-enoyl-sn-glycerol 3-phosphate [periplasm] -> 2-hexadec-9-enoyl-sn-glycerol 3-phosphate [cytosol]. 2-Acyl-sn-glycero-3-phosphatidate (n-C16:1) transporter via facilitated diffusion (periplasm), no gene assigned.
- 2-octadecanoyl-sn-glycerol 3-phosphate [periplasm] -> 2-octadecanoyl-sn-glycerol 3-phosphate [cytosol]. 2-Acyl-sn-glycero-3-phosphatidate (n-C18:0) transporter via facilitated diffusion (periplasm), no gene assigned.
- 2-octadec-11-enoyl-sn-glycerol 3-phosphate [periplasm] -> 2-octadec-11-enoyl-sn-glycerol 3-phosphate [cytosol]. 2-Acyl-sn-glycero-3-phosphatidate (n-C18:1) transporter via facilitated diffusion (periplasm), no gene assigned.
- 2-Acyl-sn-glycero-3-phosphoethanolamine (n-C12:0) [periplasm] -> 2-Acyl-sn-glycero-3-phosphoethanolamine (n-C12:0) [cytosol]. 2-Acyl-sn-glycero-3-phosphoethanolamine (n-C12:0) transporter via facilitated diffusion (periplasm), no gene assigned.
- 2-Acyl-sn-glycero-3-phosphoethanolamine (n-C14:0) [periplasm] -> 2-Acyl-sn-glycero-3-phosphoethanolamine (n-C14:0) [cytosol]. 2-Acyl-sn-glycero-3-phosphoethanolamine (n-C14:0) transporter via facilitated diffusion (periplasm), no gene assigned.
- 2-Acyl-sn-glycero-3-phosphoethanolamine (n-C14:1) [periplasm] -> 2-Acyl-sn-glycero-3-phosphoethanolamine (n-C14:1) [cytosol]. 2-Acyl-sn-glycero-3-phosphoethanolamine (n-C14:1) transporter via facilitated diffusion (periplasm), no gene assigned.
- 2-Acyl-sn-glycero-3-phosphoethanolamine (n-C16:0) [periplasm] -> 2-Acyl-sn-glycero-3-phosphoethanolamine (n-C16:0) [cytosol]. 2-Acyl-sn-glycero-3-phosphoethanolamine (n-C16:0) transporter via facilitated diffusion (periplasm), no gene assigned.
- 2-Acyl-sn-glycero-3-phosphoethanolamine (n-C16:1) [periplasm] -> 2-Acyl-sn-glycero-3-phosphoethanolamine (n-C16:1) [cytosol]. 2-Acyl-sn-glycero-3-phosphoethanolamine (n-C16:1) transporter via facilitated diffusion (periplasm), no gene assigned.
- 2-Acyl-sn-glycero-3-phosphoethanolamine (n-C18:0) [periplasm] -> 2-Acyl-sn-glycero-3-phosphoethanolamine (n-C18:0) [cytosol]. 2-Acyl-sn-glycero-3-phosphoethanolamine (n-C18:0) transporter via facilitated diffusion (periplasm), no gene assigned.
- 2-Acyl-sn-glycero-3-phosphoethanolamine (n-C18:1) [periplasm] -> 2-Acyl-sn-glycero-3-phosphoethanolamine (n-C18:1) [cytosol]. 2-Acyl-sn-glycero-3-phosphoethanolamine (n-C18:1) transporter via facilitated diffusion (periplasm), no gene assigned.
- 2-Acyl-sn-glycero-3-phosphoglycerol (n-C12:0) [periplasm] -> 2-Acyl-sn-glycero-3-phosphoglycerol (n-C12:0) [cytosol]. 2-Acyl-sn-glycero-3-phosphoglycerol (n-C12:0) transporter via facilitated diffusion (periplasm), no gene assigned.
- 2-Acyl-sn-glycero-3-phosphoglycerol (n-C14:0) [periplasm] -> 2-Acyl-sn-glycero-3-phosphoglycerol (n-C14:0) [cytosol]. 2-Acyl-sn-glycero-3-phosphoglycerol (n-C14:0) transporter via facilitated diffusion (periplasm), no gene assigned.
- 2-Acyl-sn-glycero-3-phosphoglycerol (n-C14:1) [periplasm] -> 2-Acyl-sn-glycero-3-phosphoglycerol (n-C14:1) [cytosol]. 2-Acyl-sn-glycero-3-phosphoglycerol (n-C14:1) transporter via facilitated diffusion (periplasm), no gene assigned.
- 2-Acyl-sn-glycero-3-phosphoglycerol (n-C16:0) [periplasm] -> 2-Acyl-sn-glycero-3-phosphoglycerol (n-C16:0) [cytosol]. 2-Acyl-sn-glycero-3-phosphoglycerol (n-C16:0) transporter via facilitated diffusion (periplasm), no gene assigned.
- 2-Acyl-sn-glycero-3-phosphoglycerol (n-C16:1) [periplasm] -> 2-Acyl-sn-glycero-3-phosphoglycerol (n-C16:1) [cytosol]. 2-Acyl-sn-glycero-3-phosphoglycerol (n-C16:1) transporter via facilitated diffusion (periplasm), no gene assigned.
- 2-Acyl-sn-glycero-3-phosphoglycerol (n-C18:0) [periplasm] -> 2-Acyl-sn-glycero-3-phosphoglycerol (n-C18:0) [cytosol]. 2-Acyl-sn-glycero-3-phosphoglycerol (n-C18:0) transporter via facilitated diffusion (periplasm), no gene assigned.
- 2-Acyl-sn-glycero-3-phosphoglycerol (n-C18:1) [periplasm] -> 2-Acyl-sn-glycero-3-phosphoglycerol (n-C18:1) [cytosol]. 2-Acyl-sn-glycero-3-phosphoglycerol (n-C18:1) transporter via facilitated diffusion (periplasm), no gene assigned.
- H+ [periplasm] + 2-Dehydro-D-gluconate [periplasm] -> H+ [cytosol] + 2-Dehydro-D-gluconate [cytosol]. 2DHGLCNkt tpp, encoded by WP_084661364.1.
- H+ [periplasm] + 3,4-Dihydroxybenzoate [periplasm] <-> H+ [cytosol] + 3,4-Dihydroxybenzoate [cytosol]. 3,4DHBZ1t LPAREN pp RPAREN, encoded by WP_020374895.1.
- H+ [periplasm] + 4-Hydroxybenzaldehyde [periplasm] -> H+ [cytosol] + 4-Hydroxybenzaldehyde [cytosol]. 4-hydroxybenzoaldehyde transport in via proton symport  (periplasm), no gene assigned.
- H+ [periplasm] + 4-Hydroxyphenylacetate [periplasm] -> H+ [cytosol] + 4-Hydroxyphenylacetate [cytosol]. 4 hydroxyphenylacetate transport in via proton symport periplasm, encoded by WP_084661120.1 or WP_084661901.1.
- ATP [cytosol] + H2O [cytosol] + D-Alanyl-D-alanine [periplasm] -> ADP [cytosol] + D-Alanyl-D-alanine [cytosol] + H+ [cytosol] + Phosphate [cytosol]. D-alanyl-D-alanine (DalaDala) transport via ABC system (periplasm), encoded by (WP_020373648.1 and WP_020373650.1 and WP_020376460.1 and WP_084661259.1 and WP_084661260.1) or (WP_020373650.1 and WP_020376460.1 and WP_084661157.1 and WP_084661259.1 and WP_084661260.1) or (WP_020373650.1 and WP_020376460.1 and WP_084661259.1 and WP_084661260.1 and WP_084661676.1).
- Agmatine [cytosol] + L-Arginine [periplasm] <-> L-Arginine [cytosol] + Agmatine [periplasm]. Arginine/agmatine antiport (periplasm), encoded by WP_084661126.1.
- Arsenite [cytosol] + ATP [cytosol] + H2O [cytosol] -> ADP [cytosol] + H+ [cytosol] + Phosphate [cytosol] + Arsenite [periplasm]. Arsenite efflux via ATP hydrolysis (periplasm) (EC 3.6.3.16), encoded by WP_084661223.1 or WP_084662160.1.
- H+ [periplasm] + Arsenate [periplasm] <-> Arsenate [cytosol] + H+ [cytosol]. Arsenate reversible transport via symport (periplasm), no gene assigned.
- H+ [periplasm] + Benzaldehyde [periplasm] -> H+ [cytosol] + Benzaldehyde [cytosol]. Benzaldehyde transport in via proton symport (periplasm), no gene assigned.
- H+ [periplasm] + Benzoate [periplasm] -> H+ [cytosol] + Benzoate [cytosol]. Benzoate transport in via proton symport (periplasm), encoded by WP_028962757.1.
- Phosphoenolpyruvate [cytosol] + Cellobiose [extracellular space] -> Pyruvate [cytosol] + 6pgg c [cytosol]. Cellobiose transport via PEPPyr PTS, no gene assigned.
- ATP [cytosol] + H2O [cytosol] + Cys-Gly [periplasm] -> ADP [cytosol] + Cys-Gly [cytosol] + H+ [cytosol] + Phosphate [cytosol]. L-Cysteinylglycine (Cys-Gly) transport via ABC system (periplasm), encoded by (WP_020373648.1 and WP_020373650.1 and WP_020376460.1 and WP_084661259.1 and WP_084661260.1) or (WP_020373650.1 and WP_020376460.1 and WP_084661157.1 and WP_084661259.1 and WP_084661260.1) or (WP_020373650.1 and WP_020376460.1 and WP_084661259.1 and WP_084661260.1 and WP_084661676.1).
- CO2 [periplasm] <-> CO2 [cytosol]. CO2 transporter via diffusion (periplasm), spontaneous (no gene).
- D-Alanine [periplasm] + H+ [periplasm] -> D-Alanine [cytosol] + H+ [cytosol]. D-alanine transport in via proton symport (periplasm), no gene assigned.
- H+ [periplasm] + D-Lactate [periplasm] <-> H+ [cytosol] + D-Lactate [cytosol]. D-lactate transport via proton symport (periplasm), encoded by WP_084661178.1.
- Ethanol [periplasm] <-> Ethanol [cytosol]. Ethanol reversible transport via diffusion (periplasm), spontaneous (no gene).
- ATP [cytosol] + Coenzyme A [cytosol] + H+ [periplasm] + 3-Methylbutanoic acid [periplasm] -> AMP [cytosol] + H+ [cytosol] + Diphosphate [cytosol] + Isovaleryl-CoA [cytosol]. Fatty-acid--CoA ligase (isovalerate transport via vectoral Co-A coupling), no gene assigned.
- GTP [cytosol] + H2O [cytosol] + Fe2+ [periplasm] -> Fe2+ [cytosol] + GDP [cytosol] + H+ [cytosol] + Phosphate [cytosol]. Iron (II) transport via ABC system (GTP) (periplasm), encoded by WP_084660635.1.
- GTP [cytosol] + H2O [cytosol] + Fe3+ [periplasm] -> Fe3+ [cytosol] + GDP [cytosol] + H+ [cytosol] + Phosphate [cytosol]. Iron (III) transport via ABC system (GTP) (periplasm), encoded by WP_084660635.1.
- D-Galactose [periplasm] + H+ [periplasm] -> D-Galactose [cytosol] + H+ [cytosol]. D-galactose transport in via proton symport (periplasm), encoded by WP_020375481.1 or WP_084661687.1.
- D-Galacturonate [periplasm] + H+ [periplasm] <-> D-Galacturonate [cytosol] + H+ [cytosol]. D-galacturonate transport via proton symport, reversible (periplasm), encoded by WP_020375481.1 or WP_020376352.1.
- D-Glucose [periplasm] + H+ [periplasm] -> D-Glucose [cytosol] + H+ [cytosol]. D-glucose transport in via proton symport (periplasm), encoded by WP_020375481.1 or WP_084661687.1.
- D-Glucuronate [periplasm] + H+ [periplasm] <-> D-Glucuronate [cytosol] + H+ [cytosol]. D-glucuronate transport via proton symport, reversible (periplasm), encoded by WP_020375481.1 or WP_020376352.1.
- Phosphate [cytosol] + Glycerol 3-phosphate [periplasm] -> Glycerol 3-phosphate [cytosol] + Phosphate [periplasm]. Glycerol-3-phosphate : phosphate antiporter (periplasm), no gene assigned.
- Glycolate [periplasm] + H+ [periplasm] <-> Glycolate [cytosol] + H+ [cytosol]. Glycolate transport via proton symport, reversible (periplasm), encoded by WP_084661178.1.
- Glycerol [cytosol] <-> Glycerol [periplasm]. Glycerol transport via channel (periplasm), spontaneous (no gene).
- ATP [cytosol] + Reduced glutathione [cytosol] + H2O [cytosol] -> ADP [cytosol] + H+ [cytosol] + Phosphate [cytosol] + Reduced glutathione [periplasm]. Glutathione export via ABC system (cytoplasm to periplasm), encoded by WP_084661427.1.
- Guanine [periplasm] <-> Guanine [cytosol]. Guanine transport via diffusion (periplasm), no gene assigned.
- H2O [periplasm] <-> H2O [cytosol]. H2O transport via diffusion (periplasm), spontaneous (no gene).
- ATP [cytosol] + H2O [cytosol] + Potassium [periplasm] -> ADP [cytosol] + Potassium [cytosol] + Phosphate [cytosol] + H+ [periplasm]. H+/K+ gastric/non-gastric P-ATPase and ABC ATPase (periplasm) (EC 3.6.3.12), encoded by WP_084661636.1 and WP_084661637.1 and WP_084661638.1.
- Lactose [cytosol] + H+ [periplasm] -> H+ [cytosol] + Lactose [periplasm]. Lactose transport via proton aniport (periplasm), encoded by WP_051005427.1.
- H+ [periplasm] + L-Lactate [periplasm] <-> H+ [cytosol] + L-Lactate [cytosol]. L-lactate reversible transport via proton symport (periplasm), encoded by WP_084661178.1.
- Methanol [periplasm] <-> Methanol [cytosol]. Methanol reversible transport via diffusion (periplasm), spontaneous (no gene).
- ATP [cytosol] + H2O [cytosol] + 1,2-didodecanoyl-sn-glycerol 3-phosphate [cytosol] -> ADP [cytosol] + H+ [cytosol] + Phosphate [cytosol] + 1,2-didodecanoyl-sn-glycerol 3-phosphate [periplasm]. Phosphatidate transport via ABC system (n-C12:0, periplasm), encoded by WP_020376181.1 or WP_084660967.1.
- ATP [cytosol] + H2O [cytosol] + 1,2-ditetradecanoyl-sn-glycerol 3-phosphate [cytosol] -> ADP [cytosol] + H+ [cytosol] + Phosphate [cytosol] + 1,2-ditetradecanoyl-sn-glycerol 3-phosphate [periplasm]. Phosphatidate transport via ABC system (n-C14:0, periplasm), encoded by WP_020376181.1 or WP_084660967.1.
- ATP [cytosol] + H2O [cytosol] + 1,2-ditetradec-7-enoyl-sn-glycerol 3-phosphate [cytosol] -> ADP [cytosol] + H+ [cytosol] + Phosphate [cytosol] + 1,2-ditetradec-7-enoyl-sn-glycerol 3-phosphate [periplasm]. Phosphatidate transport via ABC system (n-C14:1, periplasm), encoded by WP_020376181.1 or WP_084660967.1.
- ATP [cytosol] + H2O [cytosol] + 1,2-dihexadecanoyl-sn-glycerol 3-phosphate [cytosol] -> ADP [cytosol] + H+ [cytosol] + Phosphate [cytosol] + 1,2-dihexadecanoyl-sn-glycerol 3-phosphate [periplasm]. Phosphatidate transport via ABC system (n-C16:0, periplasm), encoded by WP_020376181.1 or WP_084660967.1.
- ATP [cytosol] + H2O [cytosol] + 1,2-dihexadec-9-enoyl-sn-glycerol 3-phosphate [cytosol] -> ADP [cytosol] + H+ [cytosol] + Phosphate [cytosol] + 1,2-dihexadec-9-enoyl-sn-glycerol 3-phosphate [periplasm]. Phosphatidate transport via ABC system (n-C16:1, periplasm), encoded by WP_020376181.1 or WP_084660967.1.
- ATP [cytosol] + H2O [cytosol] + 1,2-dioctadecanoyl-sn-glycerol 3-phosphate [cytosol] -> ADP [cytosol] + H+ [cytosol] + Phosphate [cytosol] + 1,2-dioctadecanoyl-sn-glycerol 3-phosphate [periplasm]. Phosphatidate transport via ABC system (n-C18:0, periplasm), encoded by WP_020376181.1 or WP_084660967.1.
- ATP [cytosol] + H2O [cytosol] + 1,2-dioctadec-11-enoyl-sn-glycerol 3-phosphate [cytosol] -> ADP [cytosol] + H+ [cytosol] + Phosphate [cytosol] + 1,2-dioctadec-11-enoyl-sn-glycerol 3-phosphate [periplasm]. Phosphatidate transport via ABC system (n-C18:1, periplasm), encoded by WP_020376181.1 or WP_084660967.1.
- ATP [cytosol] + H2O [cytosol] + Phosphatidylethanolamine (didodecanoyl, n-C12:0) [cytosol] -> ADP [cytosol] + H+ [cytosol] + Phosphate [cytosol] + Phosphatidylethanolamine (didodecanoyl, n-C12:0) [periplasm]. Phosphatidylethanolamine transport via ABC system (n-C12:0, periplasm), encoded by WP_020376181.1 or WP_026040755.1 or WP_084660967.1.
- ATP [cytosol] + H2O [cytosol] + Phosphatidylethanolamine (ditetradecanoyl, n-C14:0) [cytosol] -> ADP [cytosol] + H+ [cytosol] + Phosphate [cytosol] + Phosphatidylethanolamine (ditetradecanoyl, n-C14:0) [periplasm]. Phosphatidylethanolamine transport via ABC system (n-C14:0, periplasm), encoded by WP_020376181.1 or WP_084660967.1.
- ATP [cytosol] + H2O [cytosol] + Phosphatidylethanolamine (ditetradec-7-enoyl, n-C14:1) [cytosol] -> ADP [cytosol] + H+ [cytosol] + Phosphate [cytosol] + Phosphatidylethanolamine (ditetradec-7-enoyl, n-C14:1) [periplasm]. Phosphatidylethanolamine transport via ABC system (n-C14:1, periplasm), encoded by WP_020376181.1 or WP_084660967.1.
- ATP [cytosol] + H2O [cytosol] + Phosphatidylethanolamine (dihexadecanoyl, n-C16:0) [cytosol] -> ADP [cytosol] + H+ [cytosol] + Phosphate [cytosol] + Phosphatidylethanolamine (dihexadecanoyl, n-C16:0) [periplasm]. Phosphatidylethanolamine transport via ABC system (n-C16:0, periplasm), encoded by WP_020376181.1 or WP_026040755.1 or WP_084660967.1.
- ATP [cytosol] + H2O [cytosol] + Phosphatidylethanolamine (dihexadec-9enoyl, n-C16:1) [cytosol] -> ADP [cytosol] + H+ [cytosol] + Phosphate [cytosol] + Phosphatidylethanolamine (dihexadec-9enoyl, n-C16:1) [periplasm]. Phosphatidylethanolamine transport via ABC system (n-C16:1, periplasm), encoded by WP_020376181.1 or WP_026040755.1 or WP_084660967.1.
- ATP [cytosol] + H2O [cytosol] + Phosphatidylethanolamine (dioctadecanoyl, n-C18:0) [cytosol] -> ADP [cytosol] + H+ [cytosol] + Phosphate [cytosol] + Phosphatidylethanolamine (dioctadecanoyl, n-C18:0) [periplasm]. Phosphatidylethanolamine transport via ABC system (n-C18:0, periplasm), encoded by WP_020376181.1 or WP_026040755.1 or WP_084660967.1.
- ATP [cytosol] + H2O [cytosol] + Phosphatidylethanolamine (dioctadec-11-enoyl, n-C18:1) [cytosol] -> ADP [cytosol] + H+ [cytosol] + Phosphate [cytosol] + Phosphatidylethanolamine (dioctadec-11-enoyl, n-C18:1) [periplasm]. Phosphatidylethanolamine transport via ABC system (n-C18:1, periplasm), encoded by WP_020376181.1 or WP_026040755.1 or WP_084660967.1.
- ATP [cytosol] + H2O [cytosol] + Phosphatidylglycerol (didodecanoyl, n-C12:0) [cytosol] -> ADP [cytosol] + H+ [cytosol] + Phosphate [cytosol] + Phosphatidylglycerol (didodecanoyl, n-C12:0) [periplasm]. Phosphatidylglycerol transport via ABC system (n-C12:0, periplasm), encoded by WP_020376181.1 or WP_084660967.1.
- ATP [cytosol] + H2O [cytosol] + Phosphatidylglycerol (ditetradecanoyl, n-C14:0) [cytosol] -> ADP [cytosol] + H+ [cytosol] + Phosphate [cytosol] + Phosphatidylglycerol (ditetradecanoyl, n-C14:0) [periplasm]. Phosphatidylglycerol transport via ABC system (n-C14:0, periplasm), encoded by WP_020376181.1 or WP_084660967.1.
- ATP [cytosol] + H2O [cytosol] + Phosphatidylglycerol (ditetradec-7-enoyl, n-C14:1) [cytosol] -> ADP [cytosol] + H+ [cytosol] + Phosphate [cytosol] + Phosphatidylglycerol (ditetradec-7-enoyl, n-C14:1) [periplasm]. Phosphatidylglycerol transport via ABC system (n-C14:1, periplasm), encoded by WP_020376181.1 or WP_084660967.1.
- ATP [cytosol] + H2O [cytosol] + Phosphatidylglycerol (dihexadecanoyl, n-C16:0) [cytosol] -> ADP [cytosol] + H+ [cytosol] + Phosphate [cytosol] + Phosphatidylglycerol (dihexadecanoyl, n-C16:0) [periplasm]. Phosphatidylglycerol transport via ABC system (n-C16:0, periplasm), encoded by WP_020376181.1 or WP_084660967.1.
- ATP [cytosol] + H2O [cytosol] + Phosphatidylglycerol (dihexadec-9-enoyl, n-C16:1) [cytosol] -> ADP [cytosol] + H+ [cytosol] + Phosphate [cytosol] + Phosphatidylglycerol (dihexadec-9-enoyl, n-C16:1) [periplasm]. Phosphatidylglycerol transport via ABC system (n-C16:1, periplasm), encoded by WP_020376181.1 or WP_084660967.1.
- ATP [cytosol] + H2O [cytosol] + Phosphatidylglycerol (dioctadecanoyl, n-C18:0) [cytosol] -> ADP [cytosol] + H+ [cytosol] + Phosphate [cytosol] + Phosphatidylglycerol (dioctadecanoyl, n-C18:0) [periplasm]. Phosphatidylglycerol transport via ABC system (n-C18:0, periplasm), encoded by WP_020376181.1 or WP_084660967.1.
- ATP [cytosol] + H2O [cytosol] + Phosphatidylglycerol (dioctadec-11-enoyl, n-C18:1) [cytosol] -> ADP [cytosol] + H+ [cytosol] + Phosphate [cytosol] + Phosphatidylglycerol (dioctadec-11-enoyl, n-C18:1) [periplasm]. Phosphatidylglycerol transport via ABC system (n-C18:1, periplasm), encoded by WP_020376181.1 or WP_084660967.1.
- ATP [cytosol] + H2O [cytosol] + Phosphatidylglycerophosphate (didodecanoyl, n-C12:0) [cytosol] -> ADP [cytosol] + H+ [cytosol] + Phosphate [cytosol] + Phosphatidylglycerophosphate (didodecanoyl, n-C12:0) [periplasm]. Phosphatidylglycerophosphate transport via ABC system (n-C12:0, periplasm), encoded by WP_020376181.1 or WP_026040755.1 or WP_084660967.1.
- ATP [cytosol] + H2O [cytosol] + Phosphatidylglycerophosphate (ditetradecanoyl, n-C14:0) [cytosol] -> ADP [cytosol] + H+ [cytosol] + Phosphate [cytosol] + Phosphatidylglycerophosphate (ditetradecanoyl, n-C14:0) [periplasm]. Phosphatidylglycerophosphate transport via ABC system (n-C14:0, periplasm), encoded by WP_020376181.1 or WP_084660967.1.
- ATP [cytosol] + H2O [cytosol] + Phosphatidylglycerophosphate (ditetradec-7-enoyl, n-C14:1) [cytosol] -> ADP [cytosol] + H+ [cytosol] + Phosphate [cytosol] + Phosphatidylglycerophosphate (ditetradec-7-enoyl, n-C14:1) [periplasm]. Phosphatidylglycerophosphate transport via ABC system (n-C14:1, periplasm), encoded by WP_020376181.1 or WP_084660967.1.
- ATP [cytosol] + H2O [cytosol] + Phosphatidylglycerophosphate (dihexadecanoyl, n-C16:0) [cytosol] -> ADP [cytosol] + H+ [cytosol] + Phosphate [cytosol] + Phosphatidylglycerophosphate (dihexadecanoyl, n-C16:0) [periplasm]. Phosphatidylglycerophosphate transport via ABC system (n-C16:0, periplasm), encoded by WP_020376181.1 or WP_026040755.1 or WP_084660967.1.
- ATP [cytosol] + H2O [cytosol] + Phosphatidylglycerophosphate (dihexadec-9-enoyl, n-C16:1) [cytosol] -> ADP [cytosol] + H+ [cytosol] + Phosphate [cytosol] + Phosphatidylglycerophosphate (dihexadec-9-enoyl, n-C16:1) [periplasm]. Phosphatidylglycerophosphate transport via ABC system (n-C16:1, periplasm), encoded by WP_020376181.1 or WP_026040755.1 or WP_084660967.1.
- ATP [cytosol] + H2O [cytosol] + Phosphatidylglycerophosphate (dioctadecanoyl, n-C18:0) [cytosol] -> ADP [cytosol] + H+ [cytosol] + Phosphate [cytosol] + Phosphatidylglycerophosphate (dioctadecanoyl, n-C18:0) [periplasm]. Phosphatidylglycerophosphate transport via ABC system (n-C18:0, periplasm), encoded by WP_020376181.1 or WP_026040755.1 or WP_084660967.1.
- ATP [cytosol] + H2O [cytosol] + Phosphatidylglycerophosphate (dioctadec-11-enoyl, n-C18:1) [cytosol] -> ADP [cytosol] + H+ [cytosol] + Phosphate [cytosol] + Phosphatidylglycerophosphate (dioctadec-11-enoyl, n-C18:1) [periplasm]. Phosphatidylglycerophosphate transport via ABC system (n-C18:1, periplasm), encoded by WP_020376181.1 or WP_026040755.1 or WP_084660967.1.
- 3 Sodium [periplasm] + Phosphate [periplasm] -> 3 Sodium [cytosol] + Phosphate [cytosol]. Phosphate transport in via three Na+ symporter (periplasm), encoded by WP_020374326.1.
- H+ [periplasm] + Propionate (n-C3:0) [periplasm] -> H+ [cytosol] + Propionate (n-C3:0) [cytosol]. H+/Propionate symporter (periplasm), no gene assigned.
- ATP [cytosol] + H2O [cytosol] + L-Prolinylglycine [periplasm] -> ADP [cytosol] + H+ [cytosol] + Phosphate [cytosol] + L-Prolinylglycine [cytosol]. L-Prolinylglycine (Pro-Gly) transport via ABC system (periplasm), encoded by (WP_020373648.1 and WP_020373650.1 and WP_020376460.1 and WP_084661259.1 and WP_084661260.1) or (WP_020373650.1 and WP_020376460.1 and WP_084661157.1 and WP_084661259.1 and WP_084661260.1) or (WP_020373650.1 and WP_020376460.1 and WP_084661259.1 and WP_084661260.1 and WP_084661676.1).
- H+ [periplasm] + Putrescine [periplasm] -> H+ [cytosol] + Putrescine [cytosol]. Putrescine transport in via proton symport, encoded by WP_084661047.1.
- ATP [cytosol] + H2O [cytosol] + Salmochelin-S4 [cytosol] -> ADP [cytosol] + H+ [cytosol] + Phosphate [cytosol] + Salmochelin-S4 [periplasm]. Salmochelin S4 transport via ABC system periplasm, encoded by WP_020376180.1.
- H+ [periplasm] + 4-Hydroxybenzoate [periplasm] <-> 4-Hydroxybenzoate [cytosol] + H+ [cytosol]. UHBZ1t LPAREN pp RPAREN, encoded by WP_020374895.1.
- 4-Aminobutanoate [periplasm] + H+ [periplasm] -> 4-Aminobutanoate [cytosol] + H+ [cytosol]. 4-aminobutyrate transport in via proton symport (periplasm), encoded by WP_020375710.1 or WP_084660918.1.
- 4-Aminobutanoate [cytosol] + L-Glutamate [periplasm] <-> L-Glutamate [cytosol] + 4-Aminobutanoate [periplasm]. 4-aminobutyrate/glutamate antiport (periplasm), no gene assigned.
- L-Arabinose [periplasm] + H+ [periplasm] <-> L-Arabinose [cytosol] + H+ [cytosol]. L-arabinose transport via proton symport (periplasm), encoded by WP_020372994.1.
- L-Arabinose [cytosol] + H+ [periplasm] -> H+ [cytosol] + L-Arabinose [periplasm]. L-arabinose transport via proton antiport (periplasm), encoded by WP_051005427.1.
- ATP [cytosol] + H2O [cytosol] + L-Cysteine [periplasm] -> ADP [cytosol] + L-Cysteine [cytosol] + H+ [cytosol] + Phosphate [cytosol]. L-cysteine uptake via ABC system (periplasm) (EC 3.6.3.21), no gene assigned.
- L-Cysteine [cytosol] -> L-Cysteine [periplasm]. L-cysteine export via facilitated transport, encoded by WP_020375833.1 or WP_084661546.1.
- H+ [periplasm] + D Arabinose [periplasm] -> H+ [cytosol] + D Arabinose [cytosol]. D-arabinose transport via proton symport (periplasm), encoded by WP_020372994.1.
- H+ [periplasm] + D Arabinose [cytosol] -> H+ [cytosol] + D Arabinose [periplasm]. D-arabinose transport via proton antiport (periplasm), encoded by WP_051350997.1.
- H+ [periplasm] + Melibiose [periplasm] -> H+ [cytosol] + Melibiose [cytosol]. Melibiose transport in via symport (periplasm), encoded by WP_084661640.1.
- Melibiose [cytosol] + H+ [periplasm] -> H+ [cytosol] + Melibiose [periplasm]. Melibiose transport in via antiport (periplasm), encoded by WP_051005427.1.

Subsystem: Transport, Inner Membrane